Folate metabolism in Corynebacterium casei LMG S 19264
Subsystem of AGORA2 Corynebacterium casei LMG S 19264, a genome-scale metabolic model of Corynebacterium casei LMG S 19264, version 2.01. It holds 21 reactions and 17 genes.

- chorismate + L-glutamine → 4-amino-4-deoxychorismate + L-glutamate in the cytosol. 4-amino-4-deoxychorismate synthase (EC 2.6.1.85), encoded by CCASEI_RS13145 or CCASEI_RS13950 or CCASEI_RS13145. MetaNetX MNXR30623.
- 4-amino-4-deoxychorismate → 4-Aminobenzoate + H+ + Pyruvate in the cytosol. 4-aminobenzoate synthase (EC 4.1.3.38), encoded by CCASEI_RS13140 or CCASEI_RS12190. MetaNetX MNXR467.
- 2-Amino-4-hydroxy-6-hydroxymethyl-7,8-dihydropteridine + 4-Aminobenzoate → Dihydropteroate + H2O in the cytosol. dihydropteroate synthase (EC 2.5.1.15), encoded by CCASEI_RS12580. MetaNetX MNXR1587.
- ATP + Dihydropteroate + L-glutamate → ADP + 7,8-Dihydrofolate + H+ + phosphate in the cytosol. dihydrofolate synthase (EC 6.3.2.12), encoded by CCASEI_RS10960 and CCASEI_RS10960. MetaNetX MNXR32670.
- 7,8-Dihydrofolate + NADP+ ⇌ Folate + NADPH in the cytosol. dihydrofolate reductase (EC 1.5.1.3), encoded by CCASEI_RS10160 or CCASEI_RS11895. MetaNetX MNXR2269.
- 7,8-Dihydrofolate + H+ + NADPH ⇌ NADP+ + 5,6,7,8-Tetrahydrofolate in the cytosol. Dihydrofolate Reductase (EC 1.5.1.3), encoded by CCASEI_RS11895 or CCASEI_RS10160. Rhea 15012; KEGG R00939; MetaNetX MNXR97401.
- ATP + L-glutamate + 5,6,7,8-Tetrahydrofolate → ADP + H+ + phosphate + Tetrahydrofolyl-[Glu](2) in the cytosol. TetrahydrofolateL-glutamate gamma-ligase (ADP-forming) (EC 6.3.2.17), encoded by CCASEI_RS10960 and CCASEI_RS10960. MetaNetX MNXR82872.
- ATP + Formate + 5,6,7,8-Tetrahydrofolate → 10-Formyltetrahydrofolate + ADP + phosphate in the cytosol. Formate-Tetrahydrofolate Ligase (EC 6.3.2.17), encoded by CCASEI_RS07220. MetaNetX MNXR2319.
- 10-Formyltetrahydrofolate + ATP + 4 L-glutamate → 10-formyltetrahydrofolate-[Glu](5) + ADP + 3 H2O + H+ + phosphate in the cytosol. Folylpolyglutamate Synthetase (10Fthf) (EC 6.3.2.17), encoded by CCASEI_RS10960 and CCASEI_RS10960. MetaNetX MNXR81305.
- H2O + 5,10-Methenyltetrahydrofolate ⇌ 10-Formyltetrahydrofolate + H+ in the cytosol. Methenyltetrahydrofolate Cyclohydrolase (EC 3.5.4.9), encoded by CCASEI_RS07220 or (CCASEI_RS03295 and CCASEI_RS03295). Rhea 23703; KEGG R01655; MetaNetX MNXR101748.
- 2-Amino-4-hydroxy-6-hydroxymethyl-7,8-dihydropteridine diphosphate + 4-Aminobenzoate → Dihydropteroate + Diphosphate in the cytosol. dihydropteroate synthase (EC 2.5.1.15), encoded by CCASEI_RS12580. MetaNetX MNXR69004.
- 7,8-dihydroneopterin 3-triphosphate(4-) + 3 H2O → Dihydroneopterin + 2 H+ + 3 phosphate in the cytosol. alkaline phosphatase (Dihydroneopterin) (EC 3.1.3.1), encoded by CCASEI_RS13820 or CCASEI_RS05615. MetaNetX MNXR603.
- Dihydroneopterin → 2-Amino-4-hydroxy-6-hydroxymethyl-7,8-dihydropteridine + glycolaldehyde in the cytosol. dihydroneopterin aldolase (EC 4.1.2.25), encoded by CCASEI_RS12575. MetaNetX MNXR1567.
- 2-Amino-4-hydroxy-6-hydroxymethyl-7,8-dihydropteridine + ATP → 2-Amino-4-hydroxy-6-hydroxymethyl-7,8-dihydropteridine diphosphate + AMP + H+ in the cytosol. 2-amino-4-hydroxy-6-hydroxymethyldihydropteridine diphosphokinase (EC 2.7.6.3), encoded by CCASEI_RS12570. MetaNetX MNXR55638.
- 5-formyltetrahydrofolate(2-) + ATP → ADP + 5,10-Methenyltetrahydrofolate + phosphate in the cytosol. 5-Formethyltetrahydrofolate Cyclo-Ligase (EC 6.3.3.2), encoded by CCASEI_RS09965. Rhea 10491; KEGG R02301; MetaNetX MNXR99668.
- 5,10-Methylenetetrahydrofolate + NADP+ ⇌ 5,10-Methenyltetrahydrofolate + NADPH in the cytosol. Methylenetetrahydrofolate Dehydrogenase (NADP) (EC 1.5.1.5), encoded by CCASEI_RS03295 and CCASEI_RS03295. Rhea 22815; KEGG R01220; MetaNetX MNXR101749.
- 5-Methyltetrahydrofolate + NADP+ ⇌ 2 H+ + 5,10-Methylenetetrahydrofolate + NADPH in the cytosol. methylenetetrahydrofolate reductase NADPH2 (EC 1.5.1.20), encoded by CCASEI_RS00745. MetaNetX MNXR3645.
- GTP + H2O → Formamidopyrimidine nucleoside triphosphate in the cytosol. GTP 7, 8-8, 9-Dihydrolase (EC 3.5.4.16), encoded by CCASEI_RS12585. MetaNetX MNXR2834.
- Formamidopyrimidine nucleoside triphosphate + H2O → 2,5-Diaminopyrimidine nucleoside triphosphate + Formate + H+ in the cytosol. Formamidopyrimidine Nucleoside Triphosphate 7, 8-8, 9-Dihydrolase (EC 3.5.4.16), encoded by CCASEI_RS12585. MetaNetX MNXR85297.
- 2,5-Diaminopyrimidine nucleoside triphosphate → 2,5-Diamino-6-(5-triphosphoryl-3,4-trihydroxy-2-oxopentyl)- amino-4-oxopyrimidine in the cytosol. GTP 7, 8-8, 9-Dihydrolase (EC 3.5.4.16), encoded by CCASEI_RS12585. MetaNetX MNXR74388.
- 7,8-dihydroneopterin 3-triphosphate(4-) + H2O → 2,5-Diamino-6-(5-triphosphoryl-3,4-trihydroxy-2-oxopentyl)- amino-4-oxopyrimidine in the cytosol. 2-Amino-4-Hydroxy-6- (Erythro-1, 2, 3-Trihydroxypropyl) Dihydropteridine Triphosphate 7, 8-8, 9-Dihydrolase (EC 3.5.4.16), encoded by CCASEI_RS12585. MetaNetX MNXR74304.

Genes: CCASEI_RS13140, CCASEI_RS12190, CCASEI_RS13145, CCASEI_RS13950, CCASEI_RS13820, CCASEI_RS05615, CCASEI_RS10160, CCASEI_RS11895, CCASEI_RS10960, CCASEI_RS12575, CCASEI_RS12580, CCASEI_RS09965, CCASEI_RS07220, CCASEI_RS12570, CCASEI_RS00745, CCASEI_RS03295, CCASEI_RS12585